Organism: Bacillus coahuilensis p1.1.43. Proteins placed by automatic annotation (unreviewed entries).

Sub-pathway: XMP from IMP
Step 1 of 1: IMP dehydrogenase (EC 1.1.1.205). Genes: guaB (Q75_17370, A0A147K3T1)
  IMP + NAD(+) + H2O = XMP + NADH + H(+) [RHEA:11708]

Pathway: XMP biosynthesis via de novo pathway (purine metabolism) in Bacillus coahuilensis p1.1.43.
